Integration of energy metabolism

Organism: Danio rerio
Source: Reactome R-DRE-163685; GO: regulation of generation of precursor metabolites and energy (GO:0043467)

Inferred computationally, by protein orthology, from the curated human pathway; names of forms and residue numbers follow that pathway's proteins.

PMID: 12721358, 12626323, 12684532, 15509864

Parent pathway: Metabolism
Sub-pathways:
- Insulin effects increased synthesis of Xylulose-5-Phosphate
- AMPK inhibits chREBP transcriptional activation activity
- PKA-mediated phosphorylation of key metabolic factors
- Glucagon signaling in metabolic regulation
- Regulation of insulin secretion

Genes (sub-pathways included) (55): 1133, 1135, 7386, 7387, 7638, 9724, A0A8M3ANZ5, F1RCQ6, abcc8, acsl3b, acsl4a, adcy5, adcy6a, adipoqb, adipor1a, adipor2, adra2a, adra2c, cd36, gcgb, gcgra, gnai1, gnai2b, gnb1a, gnb1b, gnb3a, gnb4b, gnb5a, gng10, gng13b, gng3, gng5, gng7, gng8, gngt1, gngt2a, kcnb1, kcnc2, kcng2, kcnj11, kcns3a, marcksa, mlxip, prkaa2, prkacab, prkacba, prkag2b, prkar1aa, prkar1b, prkar2aa, prkcaa, slc2a1b, slc2a2, taldo1, tkta